L-alanine degradation via dehydrogenase pathway in Pararcticibacter amylolyticus

Class: Amino-acid degradation. Proteins placed by automatic annotation (unreviewed entries).

Sub-pathway: NH(3) and pyruvate from L-alanine
Step 1 of 1: alanine dehydrogenase (EC 1.4.1.1). Genes: ald (DDR33_04575, A0A2U2PK52)
  L-alanine + NAD(+) + H2O = pyruvate + NH4(+) + NADH + H(+) [RHEA:18405]
